Pathway: Citrate cycle (TCA cycle) - Alkalimarinus alittae
KEGG pathway alkm00020
Organism: Alkalimarinus alittae (Prokaryotes > Bacteria > other Gammaproteobacteria > Alkalimarinus)
Projected from a reference pathway through KEGG orthologs, so not all of it need apply to this organism.
Class: Metabolism > Carbohydrate metabolism

Citrate cycle (TCA cycle, Krebs cycle) (module M00009, complete in this genome):
1. Acetyl-CoA + Oxaloacetate <=> Citrate. Citrate + CoA <=> Acetyl-CoA + H2O + Oxaloacetate (R00351, EC 2.3.3.1, 2.3.3.5). Catalysed by citrate synthase: gltA (NKI27_08390); 2-methylcitrate synthase: prpC (NKI27_13325).
2. Citrate <=> Isocitrate. Citrate <=> cis-Aconitate + H2O (R01325, EC 4.2.1.3). Catalysed by aconitate hydratase 2 / 2-methylisocitrate dehydratase: NKI27_11350; aconitate hydratase A / 2-methylisocitrate dehydratase: acnA (NKI27_06125). Then: Isocitrate <=> cis-Aconitate + H2O (R01900, EC 4.2.1.3). Catalysed by aconitate hydratase 2 / 2-methylisocitrate dehydratase: NKI27_11350; aconitate hydratase A / 2-methylisocitrate dehydratase: acnA. Alternatively: Citrate <=> Isocitrate (R01324, EC 4.2.1.3). Catalysed by aconitate hydratase 2 / 2-methylisocitrate dehydratase: NKI27_11350; aconitate hydratase A / 2-methylisocitrate dehydratase: acnA.
3. Isocitrate => 2-Oxoglutarate. Isocitrate + NADP+ <=> Oxalosuccinate + NADPH + H+ (R01899, EC 1.1.1.42). Catalysed by isocitrate dehydrogenase: NKI27_15655. Then: Oxalosuccinate <=> 2-Oxoglutarate + CO2 (R00268, EC 1.1.1.42). Catalysed by isocitrate dehydrogenase: NKI27_15655. Alternatively: Isocitrate + NADP+ <=> 2-Oxoglutarate + CO2 + NADPH + H+ (R00267, EC 1.1.1.42). Catalysed by isocitrate dehydrogenase: NKI27_15655.
4. 2-Oxoglutarate + Enzyme N6-(lipoyl)lysine => [Dihydrolipoyllysine-residue succinyltransferase] S-succinyldihydrolipoyllysine. 2-Oxoglutarate + Thiamin diphosphate <=> 3-Carboxy-1-hydroxypropyl-ThPP + CO2 (R00621, EC 1.2.4.2). Catalysed by 2-oxoglutarate dehydrogenase E1 component: NKI27_08415. Then: 3-Carboxy-1-hydroxypropyl-ThPP + Enzyme N6-(lipoyl)lysine <=> [Dihydrolipoyllysine-residue succinyltransferase] S-succinyldihydrolipoyllysine + Thiamin diphosphate (R03316, EC 1.2.4.2). Catalysed by 2-oxoglutarate dehydrogenase E1 component: NKI27_08415. Alternatively: 2-Oxoglutarate + Enzyme N6-(lipoyl)lysine <=> [Dihydrolipoyllysine-residue succinyltransferase] S-succinyldihydrolipoyllysine + CO2 (R01700, EC 1.2.4.2). Catalysed by 2-oxoglutarate dehydrogenase E1 component: NKI27_08415.
5. [Dihydrolipoyllysine-residue succinyltransferase] S-succinyldihydrolipoyllysine <=> Succinyl-CoA + Enzyme N6-(dihydrolipoyl)lysine. Succinyl-CoA + Enzyme N6-(dihydrolipoyl)lysine <=> CoA + [Dihydrolipoyllysine-residue succinyltransferase] S-succinyldihydrolipoyllysine (R02570, EC 2.3.1.61). Catalysed by 2-oxoglutarate dehydrogenase E2 component (dihydrolipoamide succinyltransferase): odhB (NKI27_08420).
6. Enzyme N6-(dihydrolipoyl)lysine <=> Enzyme N6-(lipoyl)lysine. Enzyme N6-(dihydrolipoyl)lysine + NAD+ <=> Enzyme N6-(lipoyl)lysine + NADH + H+ (R07618, EC 1.8.1.4). Catalysed by dihydrolipoyl dehydrogenase: NKI27_02795, lpdA (NKI27_08425).
7. Succinyl-CoA <=> Succinate. ATP + Succinate + CoA <=> ADP + Orthophosphate + Succinyl-CoA (R00405, EC 6.2.1.5). Catalysed by succinyl-CoA synthetase alpha subunit: sucD (NKI27_08435); succinyl-CoA synthetase beta subunit: sucC (NKI27_08430).
8. Succinate <=> Fumarate. Quinone + Succinate <=> Hydroquinone + Fumarate (R02164, EC 1.3.5.1). Catalysed by succinate dehydrogenase flavoprotein subunit: sdhA (NKI27_08405); succinate dehydrogenase iron-sulfur subunit: NKI27_08410, NKI27_11060; succinate dehydrogenase cytochrome b subunit: sdhC (NKI27_08395); succinate dehydrogenase membrane anchor subunit: sdhD (NKI27_08400).
9. Fumarate <=> (S)-Malate. (S)-Malate <=> Fumarate + H2O (R01082, EC 4.2.1.2). Catalysed by fumarate hydratase, class I: NKI27_12450; fumarate hydratase, class II: NKI27_00265.
10. (S)-Malate => Oxaloacetate. (S)-Malate + Quinone <=> Oxaloacetate + Hydroquinone (R00361, EC 1.1.5.4). Catalysed by malate dehydrogenase (quinone): NKI27_00855, mqo (NKI27_18775).

Pyruvate oxidation, pyruvate => acetyl-CoA (module M00307, complete in this genome):
1. Pyruvate + Thiamin diphosphate => 2-(alpha-Hydroxyethyl)thiamine diphosphate. Pyruvate + Thiamin diphosphate <=> 2-(alpha-Hydroxyethyl)thiamine diphosphate + CO2 (R00014, EC 1.2.4.1). Catalysed by pyruvate dehydrogenase E1 component: aceE (NKI27_03735).
2. 2-(alpha-Hydroxyethyl)thiamine diphosphate + Enzyme N6-(lipoyl)lysine <=> [Dihydrolipoyllysine-residue acetyltransferase] S-acetyldihydrolipoyllysine + Thiamin diphosphate (R03270, EC 1.2.4.1). Catalysed by pyruvate dehydrogenase E1 component: aceE.
3. [Dihydrolipoyllysine-residue acetyltransferase] S-acetyldihydrolipoyllysine <=> Acetyl-CoA + Enzyme N6-(dihydrolipoyl)lysine. Acetyl-CoA + Enzyme N6-(dihydrolipoyl)lysine <=> CoA + [Dihydrolipoyllysine-residue acetyltransferase] S-acetyldihydrolipoyllysine (R02569, EC 2.3.1.12). Catalysed by pyruvate dehydrogenase E2 component (dihydrolipoyllysine-residue acetyltransferase): aceF (NKI27_03740).
  Alternative to steps 1-3: Pyruvate => Acetyl-CoA. Pyruvate + CoA + NAD+ <=> Acetyl-CoA + CO2 + NADH + H+ (R00209, EC 1.2.1.104). Catalysed by pyruvate dehydrogenase E1 component: aceE; dihydrolipoyl dehydrogenase: NKI27_02795, lpdA; pyruvate dehydrogenase E2 component (dihydrolipoyllysine-residue acetyltransferase): aceF.
4. Enzyme N6-(dihydrolipoyl)lysine <=> Enzyme N6-(lipoyl)lysine. Reaction R07618 (NKI27_02795, lpdA), as in step 6 of module M00009.

Further reactions:
  Oxaloacetate => Phosphoenolpyruvate. ATP + Oxaloacetate <=> ADP + Phosphoenolpyruvate + CO2 (R00341, EC 4.1.1.49). Catalysed by phosphoenolpyruvate carboxykinase (ATP): NKI27_02035.
  Pyruvate => Oxaloacetate. ATP + Pyruvate + HCO3- <=> ADP + Orthophosphate + Oxaloacetate (R00344, EC 6.4.1.1). Catalysed by pyruvate carboxylase subunit A: NKI27_15570; pyruvate carboxylase subunit B: oadA (NKI27_15575).

Modules complete in this genome:
  Citrate cycle, first carbon oxidation, oxaloacetate => 2-oxoglutarate (M00010)
  Citrate cycle, second carbon oxidation, 2-oxoglutarate => oxaloacetate (M00011)
  Citrate cycle (TCA cycle, Krebs cycle) (M00009)
  Pyruvate oxidation, pyruvate => acetyl-CoA (M00307)
  Methylcitrate cycle (M00982)
